Lipopolysaccharide Biosynthesis / Recycling in Thermonema rossianum DSM 10300
Subsystem of EMBL GEMs Thermonema rossianum DSM 10300, a genome-scale metabolic model of Thermonema rossianum DSM 10300. It holds 78 reactions and 31 genes.
The model file names no subsystems; reactions are grouped by the subsystem or pathway that their identifiers have in BiGG, VMH, KEGG or MetaCyc, so a group may be only a fragment of its pathway.

- D-Arabinose 5-phosphate + H2O + Phosphoenolpyruvate → 3-Deoxy-D-manno-octulosonate 8-phosphate + Phosphate in the cytosol. 3-deoxy -D-manno-octulosonic -acid 8-phosphate synthase (EC 2.5.1.55), encoded by WP_038032874.1.
- H2O + 3-Deoxy-D-manno-octulosonate 8-phosphate → 3-Deoxy-D-manno-2-octulosonate + Phosphate in the cytosol. 3-deoxy-manno-octulosonate-8-phosphatase (EC 3.1.3.45), encoded by WP_051633401.1.
- CTP + 3-Deoxy-D-manno-2-octulosonate → CMP-3-deoxy-D-manno-octulosonate + Diphosphate in the cytosol. 3-deoxy-manno-octulosonate cytidylyltransferase (EC 2.7.7.38), encoded by WP_038030447.1.
- CMP-3-deoxy-D-manno-octulosonate + 2,3,2'3'-Tetrakis(beta-hydroxymyristoyl)-D-glucosaminyl-1,6-beta-D-glucosamine 1,4'-bisphosphate → CMP + H+ + KDO-lipid IV(A) in the cytosol. 3-deoxy-D-manno-octulosonic acid transferase (EC 2.4.99.12), encoded by WP_051633214.1.
- CMP-3-deoxy-D-manno-octulosonate + KDO-lipid IV(A) → CMP + H+ + KDO(2)-lipid IV(A) in the cytosol. 3-deoxy-D-manno-octulosonic acid transferase (EC 2.4.99.13), encoded by WP_051633214.1.
- Dodecanoyl-ACP (n-C12:0ACP) + KDO(2)-lipid IV(A) → Acyl carrier protein + KDO(2)-lipid IV(A) with laurate in the cytosol. Endotoxin Synthesis (lauroyl transferase) (EC 2.3.1.241), encoded by WP_051633044.1.
- (R)-3-Hydroxytetradecanoyl-[acyl-carrier protein] + UDP-N-acetyl-D-glucosamine ⇌ Acyl carrier protein + UDP-3-O-(3-hydroxytetradecanoyl)-N-acetylglucosamine in the cytosol. UDP-N-acetylglucosamine acyltransferase (EC 2.3.1.129), encoded by WP_038029332.1 or (WP_038029320.1 and WP_038029332.1).
- (R)-3-Hydroxytetradecanoyl-[acyl-carrier protein] + UDP-2-N-acetylglucose-2,3-diamine ⇌ Acyl carrier protein + H+ + UDP-3-N-(3-hydroxytetradecanoyl)-2-N-acetylglucosediamine in the cytosol. UDP-2-N-acetylglucose-2,3-diamine acyltransferase, encoded by WP_038029332.1.
- H2O + UDP-3-N-(3-hydroxytetradecanoyl)-2-N-acetylglucosediamine → Acetate + UDP-3-N-(3-hydroxytetradecanoyl)-glucose-2,3-diamine in the cytosol. UDP-3-N-2-N-acetylglucosediamine deacetylase, no gene assigned.
- (R)-3-Hydroxytetradecanoyl-[acyl-carrier protein] + UDP-3-N-(3-hydroxytetradecanoyl)-glucose-2,3-diamine → Acyl carrier protein + H+ + UDP-2,3-bis(3-hydroxytetradecanoyl)glucosediamine in the cytosol. UDP-3-N-(3-hydroxymyristoyl)glucosediamine 2-N-acyltransferase, encoded by WP_038029335.1.
- 2,3-Bis(3-hydroxytetradecanoyl)-beta-D-glucosediamine 1-phosphate + UDP-2,3-bis(3-hydroxytetradecanoyl)glucosediamine → H+ + UDP + Lipid A Disaccharide (glucosediaminyl) in the cytosol. Lipid A disaccaride synthase (glucosediaminyl), encoded by WP_038030895.1.
- ATP + Lipid A Disaccharide (glucosediaminyl) → ADP + H+ + 2,3,2'3'-Tetrakis(beta-hydroxymyristoyl)-D-glucosaminyl-1,6-beta-D-glucosediaminyl 1,4'-bisphosphate in the cytosol. Tetraacyldisaccharide 4'kinase (glucosediaminyl), no gene assigned.
- CMP-3-deoxy-D-manno-octulosonate + 2,3,2'3'-Tetrakis(beta-hydroxymyristoyl)-D-glucosaminyl-1,6-beta-D-glucosediaminyl 1,4'-bisphosphate → CMP + H+ + KDO-lipid IV(A) (glucosediaminyl) in the cytosol. 3-deoxy-D-manno-octulosonic acid transferase (glucosediaminyl), encoded by WP_051633214.1.
- CMP-3-deoxy-D-manno-octulosonate + KDO-lipid IV(A) (glucosediaminyl) → CMP + H+ + KDO(2)-lipid IV(A) (glucosediaminyl) in the cytosol. 3-deoxy-D-manno-octulosonic acid transferase (glucosediaminyl), encoded by WP_051633214.1.
- Dodecanoyl-ACP (n-C12:0ACP) + KDO(2)-lipid IV(A) (glucosediaminyl) → Acyl carrier protein + KDO(2)-lipid IV(A) with laurate (glucosediaminyl) in the cytosol. Endotoxin Synthesis (lauroyl transferase) (glucosediaminyl), encoded by WP_051633044.1.
- Myristoyl-ACP (n-C14:0ACP) + KDO(2)-lipid IV(A) with laurate (glucosediaminyl) → Acyl carrier protein + KDO(2)-lipid (A) (glucosediaminyl) in the cytosol. Endotoxin Synthesis (myristoyl transferase) (glucosediaminyl), no gene assigned.
- ADP-L-glycero-D-manno-heptose + KDO(2)-lipid (A) (glucosediaminyl) → ADP + H+ + Heptosyl-kdo2-lipidA (glucosediaminyl) in the cytosol. Heptosyltransferase I (LPS core synthesis) (glucosediaminyl), no gene assigned.
- ADP-L-glycero-D-manno-heptose + Heptosyl-kdo2-lipidA (glucosediaminyl) → ADP + H+ + Heptosyl-heptosyl-kdo2-lipidA (glucosediaminyl) in the cytosol. Heptosyltransferase II (LPS core synthesis) (glucosediaminyl), encoded by WP_038031505.1.
- UDPglucose + Heptosyl-heptosyl-kdo2-lipidA (glucosediaminyl) → H+ + UDP + Glucosyl-heptosyl-heptosyl-kdo2-lipidA (glucosediamine) in the cytosol. Glucosyltransferase (LPS core synthesis) (glucosediamine) (glucosyl-(1->4Hep1)-heptosyl-(1->3)-heptosyl-(1->5)-kdo2-lipidA), encoded by WP_038029129.1.
- ADP-L-glycero-D-manno-heptose + Glucosyl-heptosyl-heptosyl-kdo2-lipidA (glucosediamine) → ADP + H+ + Heptosyl-glucosyl-heptosyl-heptosyl-kdo2-lipidA (glucosediamine) in the cytosol. Heptosyltransferase (LPS core synthesis) (glucosediamine) (heptosyl-(1->3Hep2)-glucosyl-(1->4Hep1)-heptosyl-(1->3)-heptosyl-(1->5)-kdo2-lipidA), no gene assigned.
- ATP [cytosol] + H2O [cytosol] + Heptosyl-glucosyl-heptosyl-heptosyl-kdo2-lipidA (glucosediamine) [cytosol] → ADP [cytosol] + H+ [cytosol] + Phosphate [cytosol] + Heptosyl-glucosyl-heptosyl-heptosyl-kdo2-lipidA (glucosediamine) [periplasm]. Geobacter metallireucens modelified lipid A transport via ABC system (periplasm), encoded by WP_038030052.1.
- Undecaprenyl phosphate-4-amino-4-deoxy-L-arabinose + Heptosyl-glucosyl-heptosyl-heptosyl-kdo2-lipidA (glucosediamine) → Undecaprenyl phosphate + 4-Amino-4-deoxy-L-arabinose modified core oligosaccharide lipid A (G. metallireducens, variant 2) in the periplasm. 4-amino-4-deoxy-L-arabinotransferase (LPS lipid A modification, periplasmic face of membrane)), encoded by WP_038032236.1.
- ATP [cytosol] + H2O [cytosol] + 4-Amino-4-deoxy-L-arabinose modified core oligosaccharide lipid A (G. metallireducens, variant 2) [periplasm] → ADP [cytosol] + H+ [cytosol] + Phosphate [cytosol] + 4-Amino-4-deoxy-L-arabinose modified core oligosaccharide lipid A (G. metallireducens, variant 2) [extracellular space]. G. metallireducens core lipid A transport via ABC system (periplasm to extracellular), no gene assigned.
- Undecaprenyl phosphate [periplasm] → Undecaprenyl phosphate [cytosol]. Undecaprenyl phosphate transport (cytoplasm to periplasm), no gene assigned.
- Undecaprenyl phosphate + Uridine 5''-diphospho-{beta}-4-deoxy-4-formamido-L-arabinose → Undecaprenyl phosphate-4-amino-4-formyl-L-arabinose + UDP in the cytosol. Undecaprenyl phosphate-L-Ara4FN transferase, encoded by WP_038029575.1 or WP_038032611.1.
- H2O + Undecaprenyl phosphate-4-amino-4-formyl-L-arabinose → Formate + Undecaprenyl phosphate-4-amino-4-deoxy-L-arabinose in the cytosol. Undecaprenyl phosphate-L-Ara4FN formylase, no gene assigned.
- Undecaprenyl phosphate-4-amino-4-deoxy-L-arabinose [cytosol] → Undecaprenyl phosphate-4-amino-4-deoxy-L-arabinose [periplasm]. Transport (cytoplasm to periplasm), no gene assigned.
- Undecaprenyl phosphate-4-amino-4-deoxy-L-arabinose + Heptosyl-glucosyl-heptosyl-heptosyl-kdo2-lipidA → Undecaprenyl phosphate + 4-Amino-4-deoxy-L-arabinose modified core oligosaccharide lipid A (G. metallireducens, variant 1) in the periplasm. 4-amino-4-deoxy-L-arabinotransferase (LPS lipid A modification, periplasmic face of membrane)), encoded by WP_038032236.1.
- ATP [cytosol] + H2O [cytosol] + 4-Amino-4-deoxy-L-arabinose modified core oligosaccharide lipid A (G. metallireducens, variant 1) [periplasm] → ADP [cytosol] + H+ [cytosol] + Phosphate [cytosol] + 4-Amino-4-deoxy-L-arabinose modified core oligosaccharide lipid A (G. metallireducens, variant 1) [extracellular space]. G. metallireducens core lipid A transport via ABC system (periplasm to extracellular), no gene assigned.
- Core oligosaccharide lipid A + Undecaprenyl phosphate-4-amino-4-deoxy-L-arabinose → 4-Amino-4-deoxy-L-arabinose modified core oligosaccharide lipid A + Undecaprenyl phosphate in the periplasm. 4-amino-4-deoxy-L-arabinotransferase (LPS lipid A modification, periplasmic face of membrane)), encoded by WP_038031368.1.
- 4-Amino-4-deoxy-L-arabinose modified core oligosaccharide lipid A [periplasm] → 4-Amino-4-deoxy-L-arabinose modified core oligosaccharide lipid A [extracellular space]. Arabinose modified core oligosaccharide lipid A transport via vector (periplasm to extracellular), no gene assigned.
- H2O + UDP-2,3-bis(3-hydroxytetradecanoyl)glucosediamine → 2 H+ + UMP + 2,3-Bis(3-hydroxytetradecanoyl)-beta-D-glucosediamine 1-phosphate in the cytosol. UDP-N-2,N-3-di-(3-hydroxyacyl)glucosediamine pyrophosphatase, encoded by WP_051633091.1.
- H2O + UDP-3-O-(3-hydroxytetradecanoyl)-N-acetylglucosamine → Acetate + UDP-3-O-(3-hydroxytetradecanoyl)-D-glucosamine in the cytosol. UDP-3-O-acetylglucosamine deacetylase (EC 3.5.1.108), encoded by WP_038029510.1.
- (R)-3-Hydroxytetradecanoyl-[acyl-carrier protein] + UDP-3-O-(3-hydroxytetradecanoyl)-D-glucosamine → Acyl carrier protein + H+ + UDP-2,3-bis(3-hydroxytetradecanoyl)glucosamine in the cytosol. UDP-3-O-(3-hydroxymyristoyl)glucosamine acyltransferase (EC 2.3.1.191), encoded by WP_038029335.1.
- 2,3-Bis(3-hydroxytetradecanoyl)-beta-D-glucosaminyl 1-phosphate + UDP-2,3-bis(3-hydroxytetradecanoyl)glucosamine → H+ + Lipid A Disaccharide + UDP in the cytosol. Lipid A disaccaride synthase (EC 2.4.1.182), encoded by WP_038030895.1.
- ATP + Lipid A Disaccharide → ADP + H+ + 2,3,2'3'-Tetrakis(beta-hydroxymyristoyl)-D-glucosaminyl-1,6-beta-D-glucosamine 1,4'-bisphosphate in the cytosol. Tetraacyldisaccharide 4'kinase (EC 2.7.1.130), encoded by WP_051633203.1.
- H2O + UDP-2,3-bis(3-hydroxytetradecanoyl)glucosamine → 2 H+ + 2,3-Bis(3-hydroxytetradecanoyl)-beta-D-glucosaminyl 1-phosphate + UMP in the cytosol. UDP-sugar hydrolase (EC 3.6.1.54), encoded by WP_051633091.1.
- KDO(2)-lipid IV(A) with laurate + Myristoyl-ACP (n-C14:0ACP) → Acyl carrier protein + KDO(2)-lipid (A) in the cytosol. Endotoxin Synthesis (myristoyl transferase) (EC 2.3.1.243), no gene assigned.
- ADP-L-glycero-D-manno-heptose + KDO(2)-lipid (A) → ADP + H+ + Heptosyl-kdo2-lipidA in the cytosol. Heptosyltransferase I (LPS core synthesis) (EC 2.4), no gene assigned.
- ADP-L-glycero-D-manno-heptose + Heptosyl-kdo2-lipidA → ADP + H+ + Heptosyl-heptosyl-kdo2-lipidA in the cytosol. Heptosyltransferase II (LPS core synthesis) (EC 2), encoded by WP_038031505.1.
- Heptosyl-heptosyl-kdo2-lipidA + UDPglucose → H+ + UDP + Glucosyl-heptosyl-heptosyl-kdo2-lipidA in the cytosol. Glucosyltransferase (LPS core synthesis) (glucosyl-(1->4Hep1)-heptosyl-(1->3)-heptosyl-(1->5)-kdo2-lipidA), encoded by WP_038029129.1.
- ADP-L-glycero-D-manno-heptose + Glucosyl-heptosyl-heptosyl-kdo2-lipidA → ADP + H+ + Heptosyl-glucosyl-heptosyl-heptosyl-kdo2-lipidA in the cytosol. Heptosyltransferase (LPS core synthesis) (heptosyl-(1->3Hep2)-glucosyl-(1->4Hep1)-heptosyl-(1->3)-heptosyl-(1->5)-kdo2-lipidA), no gene assigned.
- ATP [cytosol] + H2O [cytosol] + Heptosyl-glucosyl-heptosyl-heptosyl-kdo2-lipidA [cytosol] → ADP [cytosol] + H+ [cytosol] + Phosphate [cytosol] + Heptosyl-glucosyl-heptosyl-heptosyl-kdo2-lipidA [periplasm]. Geobacter metallireucens modelified lipid A transport via ABC system (periplasm), encoded by WP_038030052.1.
- ATP + Heptosyl-heptosyl-kdo2-lipidA → ADP + H+ + Phospho-heptosyl-heptosyl-kdo2-lipidA in the cytosol. LPS heptose kinase I (LPS core synthesis), no gene assigned.
- ADP-L-glycero-D-manno-heptose + Phospho-heptosyl-heptosyl-kdo2-lipidA → ADP + H+ + Heptosyl-phospho-heptosyl-heptosyl-kdo2-lipidA in the cytosol. Heptosyltransferase III (LPS core synthesis), encoded by WP_038031751.1.
- ATP + Heptosyl-phospho-heptosyl-heptosyl-kdo2-lipidA → ADP + H+ + Phospho-heptosyl-phospho-heptosyl-heptosyl-kdo2-lipidA in the cytosol. LPS heptose kinase II (LPS core synthesis), no gene assigned.
- CMP-3-deoxy-D-manno-octulosonate + Phospho-heptosyl-phospho-heptosyl-heptosyl-kdo2-lipidA → CMP + H+ + Kdo-phospho-heptosyl-phospho-heptosyl-heptosyl-kdo2-lipidA in the cytosol. 3-deoxy-D-manno-octulosonic acid transferase III (LPS core biosynthesis), no gene assigned.
- DTDP-L-rhamnose + Kdo-phospho-heptosyl-phospho-heptosyl-heptosyl-kdo2-lipidA → DTDP + H+ + Inner core oligosaccharide lipid A (E coli) in the cytosol. Rhamnosyltransferase I (LPS core biosynthesis), no gene assigned.
- Inner core oligosaccharide lipid A (E coli) + UDPglucose → Glucosyl-inner core oligosaccharide lipid A + H+ + UDP in the cytosol. Glucosyltransferase I (LPS core synthesis), no gene assigned.
- Glucosyl-inner core oligosaccharide lipid A + UDPglucose → Galactosyl-glucosyl-inner core oligosaccharide lipid A + H+ + UDP in the cytosol. Galactosyltransferase I (LPS core synthesis), no gene assigned.
- Galactosyl-glucosyl-inner core oligosaccharide lipid A + UDPglucose → Glucosyl-galactosyl-glucosyl-inner core oligosaccharide lipid A + H+ + UDP in the cytosol. Glucosyltransferase II (LPS core synthesis), no gene assigned.
- Glucosyl-galactosyl-glucosyl-inner core oligosaccharide lipid A + UDPglucose → Glucosyl-glucosyl-galactosyl-glucosyl-inner core oligosaccharide lipid A + H+ + UDP in the cytosol. Glucosyltransferase III (LPS core synthesis), encoded by WP_084147091.1.
- ADP-L-glycero-D-manno-heptose + Glucosyl-glucosyl-galactosyl-glucosyl-inner core oligosaccharide lipid A → ADP + Core oligosaccharide lipid A + H+ in the cytosol. Heptosyltransferase IV (LPS core synthesis) (EC 2.4.1.56), no gene assigned.
- ATP [cytosol] + Core oligosaccharide lipid A [cytosol] + H2O [cytosol] → ADP [cytosol] + H+ [cytosol] + Phosphate [cytosol] + Core oligosaccharide lipid A [periplasm]. Core oligosaccharide lipid A transport via ABC system (periplasm), encoded by WP_038030052.1 or WP_038031724.1.
- Core oligosaccharide lipid A + (O16 antigen)x4 undecaprenyl diphosphate → H+ + (O16 antigen)x4 core oligosaccharide lipid A + Undecaprenyl diphosphate in the periplasm. O16 anitgen (x4) ligase (periplasm), no gene assigned.
- (O16 antigen)x4 core oligosaccharide lipid A [periplasm] → (O16 antigen)x4 core oligosaccharide lipid A [extracellular space]. O16 antigen (x4) core oligosaccharide lipid A transport (periplasm to extracellular), no gene assigned.
- ATP [cytosol] + H2O [cytosol] + KDO(2)-lipid (A) [cytosol] → ADP [cytosol] + H+ [cytosol] + Phosphate [cytosol] + KDO(2)-lipid (A) [periplasm]. Lipid A transport via ABC system (periplasm), encoded by WP_038030052.1.
- KDO(2)-lipid (A) + Phosphatidylethanolamine (dihexadec-9enoyl, n-C16:1) → 1,2-Diacyl-sn-glycerol (dihexadec-9-enoyl, n-C16:1) + Phosphoethanolamine KDO(2)-lipid (A) in the periplasm. Phosphoethanolamine transferase (c-C16:1), no gene assigned.
- Phosphoethanolamine KDO(2)-lipid (A) [periplasm] → Phosphoethanolamine KDO(2)-lipid (A) [extracellular space]. Phosphoethanolamine lipid A transport via vector (periplasm to extracellular), no gene assigned.
- KDO(2)-lipid (A) + Phosphatidylethanolamine (dioctadec-11-enoyl, n-C18:1) → 1,2-Diacyl-sn-glycerol (dioctadec-11-enoyl, n-C18:1) + Phosphoethanolamine KDO(2)-lipid (A) in the periplasm. Phosphoethanolamine transferase (c-C16:1), no gene assigned.
- Acetyl-CoA + Rhamanosyl-N-acetylglucosamyl-undecaprenyl diphosphate → O-acetyl-rhamanosyl-N-acetylglucosamyl-undecaprenyl diphosphate + CoA in the cytosol. Rhamanosyl-N-acetylglucosamyl-undecaprenyl diphosphate O-acetyltransferase (LPS O16 antigen biosynthesis), no gene assigned.
- O-acetyl-rhamanosyl-N-acetylglucosamyl-undecaprenyl diphosphate + UDPglucose → Glucosyl-O-acetyl-rhamanosyl-N-acetylglucosamyl-undecaprenyl diphosphate + H+ + UDP in the cytosol. Glucosyltransferase I (LPS O16 antigen biosynthesis), no gene assigned.
- Glucosyl-O-acetyl-rhamanosyl-N-acetylglucosamyl-undecaprenyl diphosphate + UDP-D-galacto-1,4-furanose → Galactofuranosyl-glucosyl-O-acetyl-rhamanosyl-N-acetylglucosamyl-undecaprenyl diphosphate + H+ + UDP in the cytosol. Galactofuranosyltransferase (LPS O16 antigen biosynthesis), no gene assigned.
- Galactofuranosyl-glucosyl-O-acetyl-rhamanosyl-N-acetylglucosamyl-undecaprenyl diphosphate + UDPglucose → H+ + O16 antigen undecaprenyl diphosphate + UDP in the cytosol. Glucosyltransferase II (LPS O16 antigen biosynthesis), no gene assigned.
- O16 antigen undecaprenyl diphosphate [cytosol] → O16 antigen undecaprenyl diphosphate [periplasm]. O16 antigen (flippase, cytoplasm to periplasm), encoded by WP_038031019.1.
- 2 O16 antigen undecaprenyl diphosphate → H+ + (O16 antigen)x2 undecaprenyl diphosphate + Undecaprenyl diphosphate in the periplasm. O16 antigen polymerase (periplasm), no gene assigned.
- (O16 antigen)x2 undecaprenyl diphosphate + O16 antigen undecaprenyl diphosphate → H+ + (O16 antigen)x3 undecaprenyl diphosphate + Undecaprenyl diphosphate in the periplasm. O16 antigen polymerase (periplasm), no gene assigned.
- (O16 antigen)x3 undecaprenyl diphosphate + O16 antigen undecaprenyl diphosphate → H+ + (O16 antigen)x4 undecaprenyl diphosphate + Undecaprenyl diphosphate in the periplasm. O16 antigen polymerase (periplasm), no gene assigned.
- Sedoheptulose 7-phosphate → D-Glycero-D-manno-heptose 7-phosphate in the cytosol. Sedoheptulose 7-phosphate isomerase (EC 5.3.1.28), encoded by WP_038028468.1.
- ATP + D-Glycero-D-manno-heptose 7-phosphate → ADP + D-Glycero-D-manno-heptose 1,7-bisphosphate + H+ in the cytosol. D-glycero-D-manno-heptose 7-phosphate kinase, encoded by WP_038032929.1 or WP_051633287.1.
- D-Glycero-D-manno-heptose 1,7-bisphosphate + H2O → D-Glycero-D-manno-heptose 1-phosphate + Phosphate in the cytosol. D-glycero-D-manno-heptose 1,7-bisphosphate phosphatase, encoded by WP_038028267.1.
- ATP + D-Glycero-D-manno-heptose 1-phosphate + H+ → ADP-D-glycero-D-manno-heptose + Diphosphate in the cytosol. D-glycero-D-manno-hepose 1-phosphate adenyltransferase (EC 2.7.7.70), encoded by WP_038032929.1 or WP_051633287.1.
- ADP-D-glycero-D-manno-heptose → ADP-L-glycero-D-manno-heptose in the cytosol. ADP-D-glycero-D-manno-heptose epimerase (EC 5.1.3.20), encoded by WP_038031199.1.
- NAD+ + UDP-N-acetyl-D-glucosamine ⇌ H+ + NADH + UDP-2-acetamido-2-deoxy-alpha-D-ribo-hexopyranos-3-ulose in the cytosol. UDP-N-acetylglucosamine 3-dehydrogenase, NAD-dependent, no gene assigned.
- L-Glutamate + UDP-2-acetamido-2-deoxy-alpha-D-ribo-hexopyranos-3-ulose ⇌ 2-Oxoglutarate + UDP-2-N-acetylglucose-2,3-diamine in the cytosol. UDP-2-acetamido-2-deoxy-alpha-D-ribo-hexopyranos-3-ulose 3-aminotransferase, encoded by WP_038031235.1.
- L-Glutamate + UDP-4-keto-pyranose ⇌ 2-Oxoglutarate + Uridine 5''-diphospho-{beta}-4-deoxy-4-amino-L-arabinose in the cytosol. UDP-4''-ketopentose:UDP-4-amino-4-deoxy-L-arabinose aminotransferase (EC 2.6.1.87), encoded by WP_038032280.1.
- 10-Formyltetrahydrofolate + Uridine 5''-diphospho-{beta}-4-deoxy-4-amino-L-arabinose → H+ + 5,6,7,8-Tetrahydrofolate + Uridine 5''-diphospho-{beta}-4-deoxy-4-formamido-L-arabinose in the cytosol. UDP-L-Ara4N formyltransferase (EC 2.1.2.13), encoded by WP_038031233.1.
- NAD+ + UDP-D-glucuronate → CO2 + NADH + UDP-4-keto-pyranose in the cytosol. UDP-glucuronate C-4'' decarboxylase (EC 1.1.1.305), encoded by WP_038031233.1.